Acetoin degradation in Gordonia amarae NBRC 15530

Class: Ketone degradation. Proteins placed by automatic annotation (unreviewed entries).

Other members. Genes: GOAMR_59_01570 (G7GTD1), GOAMR_71_00660 (G7GVT8)
